Threonine biosynthesis in Rubrobacter xylanophilus DSM 9941

Genome GCF_000014185.1 (Actinomycetota); 2 of 3 orthologous groups present.

- ThrB, Homoserine kinase (COG0083; EC 2.7.1.39): RXYL_RS15600 (WP_011566036.1, 310 aa)
- ThrC, Threonine synthase (COG0498; EC 4.2.3.1): RXYL_RS15595 (WP_156787785.1, 344 aa)
Not found in this genome: SrkA (COG2334)
